Sterol biosynthesis in Castanea mollissima

Class: Steroid biosynthesis. Proteins placed by automatic annotation (unreviewed entries).

Member: 24-methylenesterol C-methyltransferase (EC 2.1.1.143). Genes: CMV_015314 (A0A8J4QV52)
  24-methylidenelophenol + S-adenosyl-L-methionine = (Z)-24-ethylidenelophenol + S-adenosyl-L-homocysteine + H(+) [RHEA:21044]
Other members. Genes: CMV_027852 (A0A8J4QB36), CMV_025072 (A0A8J4QDT2)
